# alpha-Linolenic acid metabolism - Streptomyces rubrolavendulae
KEGG pathway srn00592
Organism: Streptomyces rubrolavendulae (Prokaryotes > Bacteria > Actinomycetota > Streptomyces)
The steps and any description are KEGG's general ones. This genome's genes are matched to them by orthology.
Class: Metabolism > Lipid metabolism

Reactions
  3-Oxo-OPC8-CoA => OPC6-CoA. OPC6-CoA + Acetyl-CoA <=> CoA + 3-Oxo-OPC8-CoA (R07891, EC 2.3.1.16). Catalysed by acetyl-CoA acyltransferase: paaJ (A4G23_04639).
  3-Oxo-OPC6-CoA => OPC4-CoA. OPC4-CoA + Acetyl-CoA <=> CoA + 3-Oxo-OPC6-CoA (R07895, EC 2.3.1.16). Catalysed by acetyl-CoA acyltransferase: paaJ.
  3-Oxo-OPC4-CoA => (+)-7-Isojasmonic acid CoA. (+)-7-Isojasmonic acid CoA + Acetyl-CoA <=> CoA + 3-Oxo-OPC4-CoA (R07899, EC 2.3.1.16). Catalysed by acetyl-CoA acyltransferase: paaJ.
